Pathway: Base excision repair - Bacteroides difficilis
KEGG pathway bds03410
Organism: Bacteroides difficilis (Prokaryotes > Bacteria > Bacteroidota > Bacteroides)
Derived from the reference map by orthology, which does not show that the pathway is active here.
Only part of this genome's gene assignments is listed here.
Class: Genetic Information Processing > Replication and repair

[Genes]
  nfo (ACNOGP_19085): deoxyribonuclease IV [K01151; EC 3.1.21.2]
  polA (ACNOGP_03735): DNA polymerase I [K02335; EC 2.7.7.7]
  mutY (ACNOGP_10745): A/G-specific adenine glycosylase [K03575; EC 3.2.2.31]
  ung (ACNOGP_20805): uracil-DNA glycosylase [K03648; EC 3.2.2.27]
  ung (ACNOGP_21905): uracil-DNA glycosylase [K03648; EC 3.2.2.27]
  recJ (ACNOGP_07765): single-stranded-DNA-specific exonuclease [K07462; EC 3.1.-.-]
  nth (ACNOGP_20050): endonuclease III [K10773; EC 3.2.2.-, 4.2.99.18]
